Pathway: beta-Alanine metabolism - Bacillus glycinifermentans
KEGG pathway bgy00410
Organism: Bacillus glycinifermentans (Prokaryotes > Bacteria > Bacilli > Bacillus)
The steps and any description are KEGG's general ones. This genome's genes are matched to them by orthology.
Class: Metabolism > Metabolism of other amino acids

Reactions:
* Propanoyl-CoA <=> Propenoyl-CoA. Electron-transferring flavoprotein + Propanoyl-CoA <=> Reduced electron-transferring flavoprotein + Propenoyl-CoA (R04432, EC 1.3.8.1). Catalysed by butyryl-CoA dehydrogenase: acdA (BGLY_4370).
* 3-Oxopropanoate => Acetyl-CoA. 3-Oxopropanoate + CoA + NAD+ <=> Acetyl-CoA + CO2 + NADH + H+ (R00705, EC 1.2.1.18, 1.2.1.27). Catalysed by malonate-semialdehyde dehydrogenase (acetylating) / methylmalonate-semialdehyde dehydrogenase: iolA1 (BGLY_2349), iolA2 (BGLY_4637).
* 3-Oxopropanoate => Acetyl-CoA. 3-Oxopropanoate + CoA + NADP+ <=> Acetyl-CoA + CO2 + NADPH + H+ (R00706, EC 1.2.1.18). Catalysed by malonate-semialdehyde dehydrogenase (acetylating) / methylmalonate-semialdehyde dehydrogenase: iolA1, iolA2.
* beta-Alanine <=> 3-Oxopropanoate. beta-Alanine + 2-Oxoglutarate <=> 3-Oxopropanoate + L-Glutamate (R00908, EC 2.6.1.19). Catalysed by 4-aminobutyrate aminotransferase / (S)-3-amino-2-methylpropionate transaminase / 5-aminovalerate transaminase: gabT (BGLY_0487).
* beta-Alanine => Pantothenate. ATP + (R)-Pantoate + beta-Alanine <=> AMP + Diphosphate + Pantothenate (R02473, EC 6.3.2.1). Catalysed by pantoate--beta-alanine ligase: panC (BGLY_2651).
* L-Aspartate => beta-Alanine. L-Aspartate <=> beta-Alanine + CO2 (R00489, EC 4.1.1.11). Catalysed by aspartate 1-decarboxylase: panD (BGLY_2650).
* 3-Ureidopropionate <=> beta-Alanine. 3-Ureidopropionate + H2O <=> beta-Alanine + CO2 + Ammonia (R00905, EC 3.5.1.6). Catalysed by beta-ureidopropionase / N-carbamoyl-L-amino-acid hydrolase: BGLY_1708.
* 3-Aminopropanal => beta-Alanine. 3-Aminopropanal + NAD+ + H2O <=> beta-Alanine + NADH + H+ (R00904, EC 1.2.1.3). Catalysed by aldehyde dehydrogenase (NAD+): dhaS (BGLY_2501).
* 4-Aminobutyraldehyde => 4-Aminobutanoate. 4-Aminobutyraldehyde + NAD+ + H2O <=> 4-Aminobutanoate + NADH + H+ (R02549, EC 1.2.1.3). Catalysed by aldehyde dehydrogenase (NAD+): dhaS.

Compounds on the reference map, across all species:
Acetyl-CoA; L-Aspartate; Malonyl-CoA; beta-Alanine; Propanoyl-CoA; Uracil; L-Histidine; 3-Oxopropanoate; Spermidine; 4-Aminobutanoate; Malonate; Carnosine; 5,6-Dihydrouracil; 4-Aminobutyraldehyde; Spermine; Propynoate; Pantothenate; Propenoyl-CoA; 1,3-Diaminopropane; 3-Hydroxypropanoate; N-Acetyl-beta-alanine; beta-Alanyl-N(pi)-methyl-L-histidine; beta-Alanyl-CoA; 3-Ureidopropionate; D-4'-Phosphopantothenate; Quinolinate; beta-Alanyl-L-arginine; beta-Alanyl-L-lysine; 3-Aminopropanal; 3-Hydroxypropionyl-CoA; beta-Nitropropanoate; 3-Aminopropiononitrile

Related pathways:
* Fatty acid biosynthesis; Pyrimidine metabolism; Alanine, aspartate and glutamate metabolism; Arginine and proline metabolism; Cyanoamino acid metabolism; Propanoate metabolism; Pantothenate and CoA biosynthesis
